Glycerol degradation via glycerol kinase pathway in Chitinophaga fulva

Class: Polyol metabolism. Proteins placed by automatic annotation (unreviewed entries).

Sub-pathway: sn-glycerol 3-phosphate from glycerol
Step 1 of 1: glycerol kinase (EC 2.7.1.30). Genes: glpK (HHL17_19710, A0A848GND4), glpK (HHL17_29895, A0A848GXW7)
  glycerol + ATP = sn-glycerol 3-phosphate + ADP + H(+) [RHEA:21644]
